Heparin biosynthesis in Opisthocomus hoazin

Class: Glycan metabolism. Proteins placed by automatic annotation (unreviewed entries).

Member: heparosan-N-sulfate-glucuronate 5-epimerase (EC 5.1.3.17). Genes: N306_11468 (A0A091WDU8)
  [heparosan-N-sulfate](n) = [heparan-N-sulfate](n) [RHEA:20197]
Member: [heparan sulfate]-glucosamine N-sulfotransferase (EC 2.8.2.8). Genes: N306_11970 (A0A091VVR7)
  alpha-D-glucosaminyl-[heparan sulfate](n) + 3'-phosphoadenylyl sulfate = N-sulfo-alpha-D-glucosaminyl-[heparan sulfate](n) + adenosine 3',5'-bisphosphate + 2 H(+) [RHEA:21980]
Other members. Genes: N306_04423 (A0A091V930), N306_09921 (A0A091WMV5), N306_10549 (A0A091XTA5)
